Spermidine biosynthesis in Thermosinus thermophiluss DSM 23256

Class: Amine and polyamine biosynthesis. Proteins placed by automatic annotation (unreviewed entries).

Sub-pathway: spermidine from putrescine
Step 1 of 1: spermidine synthase (EC 2.5.1.16). Genes: speE (SAMN05660235_01211, A0A1G7K6P2)
  S-adenosyl 3-(methylsulfanyl)propylamine + putrescine = S-methyl-5'-thioadenosine + spermidine + H(+) [RHEA:12721]
